Pentose phosphate pathway in Haemonchus contortus

Class: Carbohydrate degradation. Proteins placed by automatic annotation (unreviewed entries).

Sub-pathway: D-ribose 5-phosphate from D-ribulose 5-phosphate (non-oxidative stage)
Step 1 of 1: ribose-5-phosphate isomerase (EC 5.3.1.6). Genes: A0A7I4Y9V5, A0A7I4YA04, A0A7I4YB44
  aldehydo-D-ribose 5-phosphate = D-ribulose 5-phosphate [RHEA:14657]

Sub-pathway: D-glyceraldehyde 3-phosphate and beta-D-fructose 6-phosphate from D-ribose 5-phosphate and D-xylulose 5-phosphate (non-oxidative stage)
Step 2 of 3: transaldolase (EC 2.2.1.2). Genes: A0A7I5EAJ8
  D-sedoheptulose 7-phosphate + D-glyceraldehyde 3-phosphate = D-erythrose 4-phosphate + beta-D-fructose 6-phosphate [RHEA:17053]

Sub-pathway: D-ribulose 5-phosphate from D-glucose 6-phosphate (oxidative stage)
Step 1 of 3: glucose-6-phosphate dehydrogenase (NADP(+)) (EC 1.1.1.49); glucose-6-phosphate dehydrogenase [NAD(P)(+)] (EC 1.1.1.363). Genes: A0A7I5EBQ1
  D-glucose 6-phosphate + NADP(+) = 6-phospho-D-glucono-1,5-lactone + NADPH + H(+) [RHEA:15841]
Step 2 of 3: 6-phosphogluconolactonase (EC 3.1.1.31). Genes: A0A7I4Z266
  6-phospho-D-glucono-1,5-lactone + H2O = 6-phospho-D-gluconate + H(+) [RHEA:12556]
Step 3 of 3: phosphogluconate dehydrogenase (NADP(+)-dependent, decarboxylating) (EC 1.1.1.44). Genes: A0A7I4YQI1
  6-phospho-D-gluconate + NADP(+) = D-ribulose 5-phosphate + CO2 + NADPH [RHEA:10116]
